S-adenosyl-L-methionine biosynthesis in Halobacteriovorax marinus SJ

Class: Amino-acid biosynthesis. Proteins placed by automatic annotation (unreviewed entries).

Sub-pathway: S-adenosyl-L-methionine from L-methionine
Step 1 of 1: methionine adenosyltransferase (EC 2.5.1.6). Genes: metK (BMS_2937, E1WYR7)
  L-methionine + ATP + H2O = S-adenosyl-L-methionine + phosphate + diphosphate [RHEA:21080]
